IMP biosynthesis via salvage pathway in Anaerobacillus alkaliphilus

Class: Purine metabolism. Proteins placed by automatic annotation (unreviewed entries).

Sub-pathway: IMP from hypoxanthine
Step 1 of 1: hypoxanthine phosphoribosyltransferase (EC 2.4.2.8). Genes: hpt (DS745_11025, A0A4Q0VU92)
  IMP + diphosphate = hypoxanthine + 5-phospho-alpha-D-ribose 1-diphosphate [RHEA:17973]
  GMP + diphosphate = guanine + 5-phospho-alpha-D-ribose 1-diphosphate [RHEA:25424]
